Path2Models BMID000000141455: Folate biosynthesis
Organism: Apis mellifera
18 reactions and 9 genes.
The model assigns no subsystems; reactions are grouped by the KEGG pathway of their KEGG reaction, so a group may be only a fragment of its pathway. Arrows are two-way because the pipeline did not curate directions.

1. dihydrofolate:NADP+ oxidoreductase (MNXR2269_i), EC 1.5.1.3
   H(+) + NADPH + folate ⇌ dihydrofolate(2-) + NADP(+)  (intracellular)
   Genes: Dhfr

2. 5,6,7,8-tetrahydrofolate:NAD+ oxidoreductase (MNXR14705_i), EC 1.5.1.3
   H(+) + NADH(2-) + dihydrofolate(2-) ⇌ (6S)-5,6,7,8-tetrahydrofolate + NAD(+)  (intracellular)
   Genes: Dhfr

3. dihydrofolate:NAD+ oxidoreductase (MNXR14999_i), EC 1.5.1.3
   H(+) + NADH(2-) + folate ⇌ dihydrofolate(2-) + NAD(+)  (intracellular)
   Genes: Dhfr

4. 5,6,7,8-tetrahydrofolate:NADP+ oxidoreductase (MNXR1561_i), EC 1.5.1.3
   H(+) + dihydrofolate(2-) + NADPH ⇌ NADP(+) + (6S)-5,6,7,8-tetrahydrofolate  (intracellular)
   Genes: Dhfr

5. 5,6,7,8-tetrahydrofolate:NADP+ oxidoreductase (MNXR14707_i), EC 1.5.1.3
   2 H(+) + 2 NADPH + folate ⇌ 2 NADP(+) + (6S)-5,6,7,8-tetrahydrofolate  (intracellular)
   Genes: Dhfr

6. 6-Lactoyl-5,6,7,8-tetrahydropterin:NADP+ 2'-oxidoreductase (MNXR6887_i), EC 1.1.1.153, 1.1.1.220
   H(+) + 6-pyruvoyl-5,6,7,8-tetrahydropterin + NADPH ⇌ 6-lactoyl-5,6,7,8-tetrahydropterin + NADP(+)  (intracellular)
   Genes: Sptr

7. Tetrahydrobiopterin:NADP+ oxidoreductase (MNXR12169_i), EC 1.1.1.153, 1.1.1.325
   5,6,7,8-tetrahydrobiopterin + NADP(+) ⇌ H(+) + 6-lactoyl-5,6,7,8-tetrahydropterin + NADPH  (intracellular)
   Genes: Sptr

8. 5,6,7,8-tetrahydrobiopterin:NADP+ oxidoreductase (MNXR5408_i), EC 1.14.16.1, 1.5.1.3, 1.5.1.34
   5,6,7,8-tetrahydrobiopterin + NADP(+) ⇌ H(+) + D-erythro-7,8-dihydrobiopterin + NADPH  (intracellular)
   Genes: Dhpr

9. 5,6,7,8-tetrahydrobiopterin:NAD+ oxidoreductase (MNXR1585_i), EC 1.5.1.34
   5,6,7,8-tetrahydrobiopterin + NAD(+) ⇌ H(+) + NADH(2-) + D-erythro-7,8-dihydrobiopterin  (intracellular)
   Genes: Dhpr

10. 5,6,7,8-tetrahydrofolate:NAD+ oxidoreductase (MNXR14706_i), EC 1.5.1.3
   2 H(+) + 2 NADH(2-) + folate ⇌ (6S)-5,6,7,8-tetrahydrofolate + 2 NAD(+)  (intracellular)
   Genes: Dhfr

11. Tetrahydrofolate:L-glutamate gamma-ligase (ADP-forming) (MNXR55940_i), EC 6.3.2.17
   ATP + (6S)-5,6,7,8-tetrahydrofolate + L-glutamate ⇌ a tetrahydrofolate-glutamate + ADP + phosphate  (intracellular)
   Genes: Fpgs1

12. 7,8-dihydropteroate:L-glutamate ligase (ADP-forming) (MNXR32670_i), EC 6.3.2.12, 6.3.2.17
   H(+) + dihydrofolate(2-) + ADP + phosphate ⇌ ATP + L-glutamate + 7,8-dihydropteroate  (intracellular)
   Genes: Fpgs1

13. Tetrahydrofolyl-[Glu](n):L-glutamate gamma-ligase (ADP-forming) (MNXR36005_i), EC 6.3.2.17
   Tetrahydrofolyl-[Glu](n) + ATP + L-glutamate ⇌ Tetrahydrofolyl-[Glu](n) + ADP + phosphate  (intracellular)
   Genes: Fpgs1

14. GTP 8,9-lyase (cyclic pyranopterin monophosphate-forming) (MNXR61132_i), EC 4.1.99.18
   H2O + GTP ⇌ diphosphate(3-) + cyclic pyranopterin monophosphate hydrate  (intracellular)
   Genes: Mocs1

15. R09395 (MNXR61133_i)
   cyclic pyranopterin monophosphate hydrate + 2 a sulfur acceptor ⇌ Molybdopterin  (intracellular)
   Genes: Mocs2B

16. 2-Amino-4-hydroxy-6-(erythro-1,2,3-trihydroxypropyl) dihydropteridine triphosphate phosphohydrolase (alkaline optimum) (MNXR603_i), EC 3.1.3.1
   3 H2O + 7,8-dihydroneopterin 3'-triphosphate(4-) ⇌ 2 H(+) + 3 phosphate + 7,8-dihydroneopterin  (intracellular)
   Genes: LOC410530 or LOC551687

17. 2-amino-4-hydroxy-6-(erythro-1,2,3-trihydroxypropyl) dihydropteridine triphosphate lyase (MNXR4511_i), EC 4.2.3.12
   H(+) + triphosphate(4-) + 6-pyruvoyl-5,6,7,8-tetrahydropterin ⇌ H(+) + 7,8-dihydroneopterin 3'-triphosphate(4-)  (intracellular)
   Genes: purple

18. 7,8-dihydroneopterin 3'-triphosphate acetaldehyde-lyase (6-carboxy-5,6,7,8-tetrahydropterin and triphosphate-forming) (MNXR19140_i), EC 4.1.2.50
   H(+) + H2O + 7,8-dihydroneopterin 3'-triphosphate(4-) ⇌ 2 H(+) + 6-carboxy-5,6,7,8-tetrahydropterin + triphosphate(4-) + acetaldehyde  (intracellular)
   Genes: purple

Genes: Dhfr, Sptr, Fpgs1, Dhpr, LOC410530, LOC551687, purple, Mocs1, Mocs2B